L-threonine biosynthesis in Faecalibacterium langellae

Class: Amino-acid biosynthesis. Proteins placed by automatic annotation (unreviewed entries).

Sub-pathway: L-threonine from L-aspartate
Step 1 of 5: aspartate kinase (EC 2.7.2.4). Genes: CGS46_09945 (A0A2A6ZRB0)
  L-aspartate + ATP = 4-phospho-L-aspartate + ADP [RHEA:23776]
Step 3 of 5: homoserine dehydrogenase (EC 1.1.1.3). Genes: CGS46_09935 (A0A2A6ZA46)
  L-homoserine + NADP(+) = L-aspartate 4-semialdehyde + NADPH + H(+) [RHEA:15761]
Step 4 of 5: homoserine kinase (EC 2.7.1.39). Genes: thrB (CGS46_09940, A0A2A6ZA39)
  L-homoserine + ATP = O-phospho-L-homoserine + ADP + H(+) [RHEA:13985]
